Organism: Jeotgalicoccus halotolerans. Proteins placed by automatic annotation (unreviewed entries).

Member: acyl phosphate:glycerol-3-phosphate acyltransferase (EC 2.3.1.275). Genes: plsY (DFR63_0554, A0A3E0B0L9)
  an acyl phosphate + sn-glycerol 3-phosphate = a 1-acyl-sn-glycero-3-phosphate + phosphate [RHEA:34075]
Member: phosphate acyltransferase (EC 2.3.1.274). Genes: plsX (DFR63_1993, A0A3E0ATS4)
  a fatty acyl-[ACP] + phosphate = an acyl phosphate + holo-[ACP] [RHEA:42292]

Pathway: phospholipid metabolism (lipid metabolism) in Jeotgalicoccus halotolerans.
